geranyl diphosphate biosynthesis

Organism: Daucus carota subsp. Sativus
Source: CarrotCyc enzyme list, placed on PMN pathways by enzyme name (computationally predicted pathway/genome database)

Identifier: PWY-5122
Synonyms: GPP biosynthesis
Pathway class: All-trans Polyprenyl Diphosphate Biosynthesis
Linked pathways: 3-methylbut-3-en-1-yl diphosphate -> methylerythritol phosphate pathway I
Evidence in the reference record: experimental

Summary (from the reference record of this pathway):
General Information: geranyl diphosphate (geranyl pyrophosphate, GPP) is the universal precursor of several classes of compounds, including the monoterpenes, a diverse group of compounds crucial for numerous biological roles. In plants monoterpenes are involved in defence against herbivores and pathogens, allelopathic interactions and pollination. Monoterpenes are also amongst the most important constituents of flavorings and fragrances for human consumption and can serve as therapeutic agents in human medicine (for review see [PMID 11069698]). GPP is produced by geranyl pyrophosphate synthases which catalyze the condensation of 3-methylbut-3-en-1-yl diphosphate (isopentenyl pyrophosphate, IPP) with prenyl diphosphate (dimethylallyl pyrophosphate, DMAPP) following a head-to-tail mechanism. In plants GPP is synthesized in plastids; IPP and DMAPP originate from the methylerythritol phosphate pathway I.

Reactions in order:
1. prenyl diphosphate + 3-methylbut-3-en-1-yl diphosphate => geranyl diphosphate + diphosphate (EC 2.5.1.1; GPPSYN-RXN)
   enzyme: geranyl diphosphate synthase, encoded by DCAR_019378, DCAR_017220, DCAR_005501, DCAR_016710

Genes (4): DCAR_019378, DCAR_017220, DCAR_005501, DCAR_016710
